MapMan bin: Solute transport > carrier-mediated transport > OPT family
Species: Spirodela polyrhiza
Database: MapMan bin assignment (PLAZA 5.0)
Identifier: 24.2.10
Parent bin: Solute transport > carrier-mediated transport
Child terms with annotated genes: Solute transport > carrier-mediated transport > OPT family > iron chelator transporter (YSL) (4); Solute transport > carrier-mediated transport > OPT family > oligopeptide transporter (OPT) (6)

Solute transport > carrier-mediated transport > OPT family > iron chelator transporter (YSL) (4):
- Spipo13G0024000
- Spipo16G0009700
- Spipo17G0015100
- Spipo1G0047100

Solute transport > carrier-mediated transport > OPT family > oligopeptide transporter (OPT) (6):
- Spipo2G0079300
- Spipo1G0101800
- Spipo9G0015100
- Spipo17G0015700
- Spipo1G0101900
- Spipo2G0125200
